Organism: Manihot esculenta
Source: MapMan bin assignment (MapMan store resource 540)

Genes assigned to this bin (1):
- LOC110624355 (methylenetetrahydrofolate reductase 2)

MapMan bin: Coenzyme metabolism > tetrahydrofolate metabolism > tetrahydrofolate (THF) interconversions > 5,10-methylene-THF reductase
Identifier: 7.5.7.4
Parent bin: Coenzyme metabolism > tetrahydrofolate metabolism > tetrahydrofolate (THF) interconversions
